1,6-anhydro-N-acetylmuramate degradation in Amycolatopsis arida

Class: Amino-sugar metabolism. Proteins placed by automatic annotation (unreviewed entries).

Member: anhydro-N-acetylmuramic acid kinase (EC 2.7.1.170). Genes: anmK (SAMN05421810_101116, A0A1I5KFI5)
  1,6-anhydro-N-acetyl-beta-muramate + ATP + H2O = N-acetyl-D-muramate 6-phosphate + ADP + H(+) [RHEA:24952]
